Tetrahydrofolate interconversion in Ancylomarina subtilis

Class: One-carbon metabolism. Proteins placed by automatic annotation (unreviewed entries).

Member: glycine hydroxymethyltransferase (EC 2.1.2.1). Genes: glyA (EV201_2548, A0A4Q7VC19)
  (6R)-5,10-methylene-5,6,7,8-tetrahydrofolate + glycine + H2O = (6S)-5,6,7,8-tetrahydrofolate + L-serine [RHEA:15481]
Member: methylenetetrahydrofolate reductase (NADH) (EC 1.5.1.54); methylenetetrahydrofolate reductase [NAD(P)H] (EC 1.5.1.20). Genes: EV201_1819 (A0A4Q7VLK1)
  (6S)-5-methyl-5,6,7,8-tetrahydrofolate + NAD(+) = (6R)-5,10-methylene-5,6,7,8-tetrahydrofolate + NADH + H(+) [RHEA:19821]
Member: methylenetetrahydrofolate dehydrogenase (NADP(+)) (EC 1.5.1.5); methenyltetrahydrofolate cyclohydrolase (EC 3.5.4.9). Genes: folD (EV201_1188, A0A4Q7VK05)
  (6R)-5,10-methylene-5,6,7,8-tetrahydrofolate + NADP(+) = (6R)-5,10-methenyltetrahydrofolate + NADPH [RHEA:22812]
  (6R)-5,10-methenyltetrahydrofolate + H2O = (6R)-10-formyltetrahydrofolate + H(+) [RHEA:23700]
